Adenosylcobalamin biosynthesis in Aquimarina algiphila

Class: Cofactor biosynthesis. Proteins placed by automatic annotation (unreviewed entries).

Sub-pathway: cob(II)yrinate a,c-diamide from sirohydrochlorin (anaerobic route)
Step 6 of 10: cobalt-precorrin-5B (C(1))-methyltransferase (EC 2.1.1.195). Genes: cbiD (FOF46_05420, A0A554VP48)
  Co-precorrin-5B + S-adenosyl-L-methionine = Co-precorrin-6A + S-adenosyl-L-homocysteine [RHEA:26285]
Step 10 of 10: cobyrinate a,c-diamide synthase (glutamine-hydrolyzing) (EC 6.3.5.11). Genes: cbiA (FOF46_05395, A0A554VP51)
  cob(II)yrinate + 2 L-glutamine + 2 ATP + 2 H2O = cob(II)yrinate a,c diamide + 2 L-glutamate + 2 ADP + 2 phosphate + 2 H(+) [RHEA:26289]

Sub-pathway: adenosylcobalamin from cob(II)yrinate a,c-diamide
Step 2 of 7: corrinoid adenosyltransferase (EC 2.5.1.17). Genes: FOF46_05460 (A0A554VP53), FOF46_03500 (A0A554VQ62)
  2 cob(II)yrinate a,c diamide + reduced [electron-transfer flavoprotein] + 2 ATP = 2 adenosylcob(III)yrinate a,c-diamide + 2 triphosphate + oxidized [electron-transfer flavoprotein] + 3 H(+) [RHEA:11528]
  2 cob(II)alamin + reduced [electron-transfer flavoprotein] + 2 ATP = 2 adenosylcob(III)alamin + 2 triphosphate + oxidized [electron-transfer flavoprotein] + 3 H(+) [RHEA:28671]
Step 5 of 7: adenosylcobinamide-phosphate guanylyltransferase (EC 2.7.7.62); adenosylcobinamide kinase (EC 2.7.1.156). Genes: FOF46_15080 (A0A554VIW1)
  adenosylcob(III)inamide phosphate + GTP + H(+) = adenosylcob(III)inamide-GDP + diphosphate [RHEA:22712]
  adenosylcob(III)inamide + ATP = adenosylcob(III)inamide phosphate + ADP + H(+) [RHEA:15769]
  adenosylcob(III)inamide + GTP = adenosylcob(III)inamide phosphate + GDP + H(+) [RHEA:15765]
Step 7 of 7: adenosylcobinamide-GDP ribazoletransferase (EC 2.7.8.26). Genes: cobS (FOF46_15065, A0A554VIS8)
  alpha-ribazole + adenosylcob(III)inamide-GDP = adenosylcob(III)alamin + GMP + H(+) [RHEA:16049]
  alpha-ribazole 5'-phosphate + adenosylcob(III)inamide-GDP = adenosylcob(III)alamin 5'-phosphate + GMP + H(+) [RHEA:23560]

Not placed at a step:
Other members. Genes: cobQ (FOF46_05335, A0A554VP28), FOF46_05425 (A0A554VP40), cobD (FOF46_05345, A0A554VP42), cbiE (FOF46_05440, A0A554VP47), cobJ (FOF46_05450, A0A554VP59), cobI (FOF46_05455, A0A554VP61)
